Organism: Natranaerofaba carboxydovora ANCO1, genome GCF_022539405.1 (Clostridia); 2 of 3 orthologous groups of one pathway present.

- ThrB, Homoserine kinase (COG0083; EC 2.7.1.39): ACONDI_RS12475 (WP_241078878.1, 307 aa)
- ThrC, Threonine synthase (COG0498; EC 4.2.3.1): ACONDI_RS12480 (WP_241078879.1, 358 aa)
Not found in this genome: SrkA (COG2334)

Pathway or system: Threonine biosynthesis.
